Organism: Eragrostis curvula
Source: MapMan bin assignment (PLAZA 5.0)

Genes assigned to this bin (2):
- EJB05_47148
- EJB05_50140

MapMan bin: Carbohydrate metabolism > starch metabolism > degradation > hydrolysis and phosphorolysis > starch-debranching activities > pullulanase (PU1)
Identifier: 3.2.3.3.2.2
Parent bin: Carbohydrate metabolism > starch metabolism > degradation > hydrolysis and phosphorolysis > starch-debranching activities
